Organism: Variibacter gotjawalensis. Proteins placed by automatic annotation (unreviewed entries).

Other members. Genes: acpP (GJW-30_1_03523, A0A0S3PYJ2)

Pathway: KDO(2)-lipid A biosynthesis (glycolipid biosynthesis) in Variibacter gotjawalensis.
